L-valine degradation in Bradyrhizobium jicamae

Class: Amino-acid degradation. Proteins placed by automatic annotation (unreviewed entries).

Member: 3-hydroxyisobutyrate dehydrogenase (EC 1.1.1.31). Genes: CQ12_05685 (A0A0R3LQ60)
  3-hydroxy-2-methylpropanoate + NAD(+) = 2-methyl-3-oxopropanoate + NADH + H(+) [RHEA:17681]
